AMP biosynthesis via de novo pathway in Zizania palustris

Class: Purine metabolism. Proteins placed by automatic annotation (unreviewed entries).

Sub-pathway: AMP from IMP
Step 1 of 2: adenylosuccinate synthase (EC 6.3.4.4). Genes: PURA (GUJ93_ZPchr0003g17288, A0A8J5S7T6), PURA (GUJ93_ZPchr0006g43658, A0A8J5SJ87), PURA (GUJ93_ZPchr0013g34014, A0A8J5WVX2), PURA (GUJ93_ZPchr0013g34360, A0A8J5X0G2), PURA (GUJ93_ZPchr0013g37632, A0A8J5X1W5), PURA (GUJ93_ZPchr0013g34348, A0A8J6BVZ1)
  IMP + L-aspartate + GTP = N(6)-(1,2-dicarboxyethyl)-AMP + GDP + phosphate + 2 H(+) [RHEA:15753]
